RNA processing > RNA modification > tRNA methylation > TRM6-TRM61 tRNA adenosine-methyltransferase complex
Oryza sativa ssp. japonica, MapMan bin assignment (PLAZA 5.0)

Identifier: 16.5.7.1
Parent bin: RNA processing > RNA modification > tRNA methylation
Child terms with annotated genes: RNA processing > RNA modification > tRNA methylation > TRM6-TRM61 tRNA adenosine-methyltransferase complex > component TRM61 (1); RNA processing > RNA modification > tRNA methylation > TRM6-TRM61 tRNA adenosine-methyltransferase complex > component TRM6 (1)

RNA processing > RNA modification > tRNA methylation > TRM6-TRM61 tRNA adenosine-methyltransferase complex > component TRM61 (1):
LOC4335469

RNA processing > RNA modification > tRNA methylation > TRM6-TRM61 tRNA adenosine-methyltransferase complex > component TRM6 (1):
LOC4334938
